MapMan bin: Protein modification > S-nitrosylation > S-nitrosoglutathione reductase (GSNOR)
Species: Arabidopsis thaliana
Database: MapMan bin assignment (MapMan store resource 532)
Identifier: 18.7.1
Parent bin: Protein modification > S-nitrosylation

Genes assigned to this bin (1):
- HOT5 (GroES-like zinc-binding dehydrogenase family protein)
